Alanine and aspartate metabolism in Shigella flexneri 5a str M90T
Subsystem of AGORA2 Shigella flexneri 5a str M90T, a genome-scale metabolic model of Shigella flexneri 5a str M90T, version 2.01. It holds 10 reactions and 12 genes.

- L-alanine <=> D-alanine in the cytosol. Alanine Racemase (EC 5.1.1.1), encoded by 1086030.3.1315.peg or 1086030.3.4491.peg. Rhea 20252; KEGG R00401; MetaNetX MNXR95693.
- 2 D-alanine + ATP => ADP + D-Alanyl-D-alanine + H+ + phosphate in the cytosol. D-alanine--D-alanine ligase (EC 6.3.2.4), no gene assigned. MetaNetX MNXR614.
- D-alanine + FAD + H2O => FADH2 + Ammonium + Pyruvate in the cytosol. D-Amino acid dehydrogenase (EC 1.4.99.1), encoded by Shigella_flexneri_5a_str_M90T__.RAST.CDS.2192. MetaNetX MNXR82105.
- N(omega)-(L-Arginino)succinate <=> L-arginine + Fumarate in the cytosol. Argininosuccinate Lyase (EC 4.3.2.1), encoded by 1086030.3.1279_25.peg or 1086030.3.4358_26.peg. Rhea 24023; KEGG R01086; MetaNetX MNXR95948.
- L-aspartate + ATP + L-citrulline => AMP + N(omega)-(L-Arginino)succinate + H+ + Diphosphate in the cytosol. Argininosuccinate Synthase (EC 6.3.4.5), encoded by 1086030.3.3483_23.peg. Rhea 10935; KEGG R01954; MetaNetX MNXR95949.
- L-aspartate + ATP + L-glutamine + H2O => AMP + L-asparagine + L-glutamate + H+ + Diphosphate in the cytosol. Asparagine Synthase (Glutamine-Hydrolysing) (EC 6.3.5.4), encoded by 1086030.3.720_11.peg. Rhea 12231; KEGG R00578; MetaNetX MNXR96059.
- L-asparagine + H2O => L-aspartate + Ammonium in the cytosol. L-Asparagine Amidohydrolase / Cyanoamino Acid Metabolism / Nitrogen Metabolism Ec:3.5.1.1 Ec:3.5.1.38, encoded by 1086030.3.1582_16.peg or 1086030.3.3280_15.peg. MetaNetX MNXR81754.
- L-aspartate + ATP + Ammonium => AMP + L-asparagine + H+ + Diphosphate in the cytosol. asparagine synthetase (EC 6.3.1.1), encoded by 1086030.3.4076.peg. MetaNetX MNXR81756.
- L-aspartate => Fumarate + Ammonium in the cytosol. L-aspartase (EC 4.3.1.1), encoded by Shigella_flexneri_5a_str_M90T__.RAST.CDS.3711. Rhea 16604; KEGG R00490; MetaNetX MNXR96099.
- 2-Oxoglutarate + L-aspartate <=> L-glutamate + Oxaloacetate in the cytosol. Aspartate Transaminase (EC 2.6.1.1), encoded by 1086030.3.1006.peg. Rhea 21827; KEGG R00355; MetaNetX MNXR96079.

Genes: 1086030.3.1315.peg, 1086030.3.4491.peg, 1086030.3.1279_25.peg, 1086030.3.4358_26.peg, 1086030.3.3483_23.peg, 1086030.3.720_11.peg, 1086030.3.4076.peg, Shigella_flexneri_5a_str_M90T__.RAST.CDS.3711, 1086030.3.1006.peg, Shigella_flexneri_5a_str_M90T__.RAST.CDS.2192, 1086030.3.1582_16.peg, 1086030.3.3280_15.peg